Organism: Petrotoga halophila DSM 16923. Proteins placed by automatic annotation (unreviewed entries).

Sub-pathway: glycine from L-serine
Step 1 of 1: glycine hydroxymethyltransferase (EC 2.1.2.1). Genes: glyA (AA81_09135, A0A2S5EFZ9)
  (6R)-5,10-methylene-5,6,7,8-tetrahydrofolate + glycine + H2O = (6S)-5,6,7,8-tetrahydrofolate + L-serine [RHEA:15481]

Pathway: glycine biosynthesis (amino-acid biosynthesis) in Petrotoga halophila DSM 16923.
